One subsystem of Path2Models BMID000000141289, a genome-scale metabolic model of Alteromonas macleodii (strain DSM 17117 / Deep ecotype): 17 reactions and 17 genes.
The model assigns no subsystems; reactions are grouped by the KEGG pathway of their KEGG reaction, so a group may be only a fragment of its pathway. Arrows are two-way because the pipeline did not curate directions.

- H(+) + H2O + 4-Imidazolone-5-propanoate <=> H(+) + N-formimidoyl-L-glutamate(1-) in the intracellular. 4-imidazolone-5-propanoate amidohydrolase (EC 3.5.2.7), encoded by MADE_1004495.
- H2O + N-formimidoyl-L-glutamate(1-) <=> formamide + L-glutamate in the intracellular. N-Formimino-L-glutamate formiminohydrolase (EC 3.5.3.8), encoded by MADE_1004490.
- 3-(imidazol-4-yl)-2-oxopropyl phosphate(2-) + L-glutamate <=> L-histidinol phosphate(1-) + 2-oxoglutarate in the intracellular. 5-Amino-2-oxopentanoate:2-oxoglutarate aminotransferase (EC 2.6.1.9), encoded by MADE_1012305 or MADE_1013580 or MADE_1016640.
- L-histidinol(1+) + phosphate <=> L-histidinol phosphate(1-) + H2O in the intracellular. L-Histidinol-phosphate phosphohydrolase (EC 3.1.3.15), encoded by MADE_1012310.
- H(+) + D-erythro-1-(imidazol-4-yl)glycerol 3-phosphate(2-) + 5-amino-1-(5-phospho-D-ribosyl)imidazole-4-carboxamide(2-) + L-glutamate <=> 5-[(5-phospho-1-deoxy-D-ribulos-1-ylimino)methylamino]-1-(5-phospho-D-ribosyl)imidazole-4-carboxamide + L-glutamine zwitterion in the intracellular. R04558 (EC 2.4.2.-, 4.1.3.-), encoded by MADE_1012325 or MADE_1012315.
- 1-(5-phospho-D-ribosyl)-5-[(5-phospho-D-ribosylamino)methylideneamino]imidazole-4-carboxamide(4-) <=> 5-[(5-phospho-1-deoxy-D-ribulos-1-ylimino)methylamino]-1-(5-phospho-D-ribosyl)imidazole-4-carboxamide in the intracellular. N-(5'-Phospho-D-ribosylformimino)-5-amino-1- (5''-phospho-D-ribosyl)-4-imidazolecarboxamide ketol-isomerase (EC 5.3.1.16), encoded by MADE_1012320.
- L-glutamate + 5-formimidoyltetrahydrofolate(2-) <=> N-formimidoyl-L-glutamate(1-) + (6S)-5,6,7,8-tetrahydrofolate in the intracellular. 5-Formiminotetrahydrofolate:L-glutamate N-formiminotransferase (EC 2.1.2.5, 4.3.1.4), encoded by MADE_1004490.
- H(+) + 4-Imidazolone-5-propanoate <=> H(+) + H2O + trans-urocanate in the intracellular. 4,5-Dihydro-4-oxo-5-imidazolepropanoate hydro-lyase (EC 4.2.1.49), encoded by MADE_1004505.
- NH4(+) + trans-urocanate <=> L-histidine zwitterion in the intracellular. L-histidine ammonia-lyase (urocanate-forming) (EC 4.3.1.3), encoded by MADE_1004510.
- H2O + L-histidinal + NAD(+) <=> 2 H(+) + NADH(2-) + L-histidine zwitterion in the intracellular. L-histidinal:NAD+ oxidoreductase (EC 1.1.1.23), encoded by MADE_1012300.
- 2 H(+) + NADH(2-) + imidazole-4-acetate <=> imidazole-4-acetaldehyde + H2O + NAD(+) in the intracellular. Imidazole acetaldehyde:NAD+ oxidoreductase (EC 1.2.1.3), encoded by MADE_1002940.
- H(+) + NADH(2-) + L-histidinal <=> L-histidinol(1+) + NAD(+) in the intracellular. L-Histidinol:NAD+ oxidoreductase (EC 1.1.1.23), encoded by MADE_1012300.
- ATP + 5-phosphoribosyl diphosphate <=> diphosphate(3-) + 1-(5-phospho-D-ribosyl)-ATP in the intracellular. 1-(5-phospho-D-ribosyl)-ATP:diphosphate phospho-alpha-D-ribosyl-transferase (EC 2.4.2.17), encoded by MADE_1012295.
- H(+) + diphosphate(3-) + 1-(5-phosphoribosyl)-5'-AMP <=> 1-(5-phospho-D-ribosyl)-ATP + H2O in the intracellular. Phosphoribosyl-ATP pyrophosphohydrolase (EC 3.6.1.31), encoded by MADE_1013220.
- 3-(imidazol-4-yl)-2-oxopropyl phosphate(2-) + H2O <=> D-erythro-1-(imidazol-4-yl)glycerol 3-phosphate(2-) in the intracellular. D-erythro-1-(Imidazol-4-yl)glycerol 3-phosphate hydro-lyase (EC 4.2.1.19), encoded by MADE_1012310.
- 1-(5-phospho-D-ribosyl)-5-[(5-phospho-D-ribosylamino)methylideneamino]imidazole-4-carboxamide(4-) <=> 1-(5-phosphoribosyl)-5'-AMP + H2O in the intracellular. 1-(5-phospho-D-ribosyl)-AMP 1,6-hydrolase (EC 3.5.4.19), encoded by MADE_1005555 or MADE_1013220.
- H2O + N-formyl-L-aspartate(2-) <=> formate + L-aspartate(1-) in the intracellular. N-Formyl-L-aspartate amidohydrolase (EC 3.5.1.15, 3.5.1.8), encoded by MADE_1015045.

Subsystem: Histidine metabolism